# Propanoate metabolism - Pseudomonas mediterranea
KEGG pathway pmed00640
Organism: Pseudomonas mediterranea (Prokaryotes > Bacteria > other Gammaproteobacteria > Pseudomonas)
Genes are placed on KEGG's reference pathway by orthology. The organism may not use every step.
Class: Metabolism > Carbohydrate metabolism

Methylcitrate cycle (module M00982, complete in this genome)
(1) Oxaloacetate + Propanoyl-CoA <=> 2-Methylcitrate. 2-Methylcitrate + CoA <=> Propanoyl-CoA + Oxaloacetate + H2O (R00931, EC 2.3.3.5). Catalysed by 2-methylcitrate synthase: prpC (E3Z27_19265).
(2) 2-Methylcitrate => 2-Methyl-trans-aconitate. 2-Methylcitrate <=> 2-Methyl-trans-aconitate + H2O (R11263, EC 4.2.1.117). Catalysed by 2-methylcitrate dehydratase (2-methyl-trans-aconitate forming): acnD (E3Z27_19260).
(3) 2-Methyl-trans-aconitate <=> (Z)-But-2-ene-1,2,3-tricarboxylate (R11264, EC 5.3.3.-). Catalysed by 2-methylaconitate isomerase: prpF (E3Z27_19255).
Alternative to steps 2-3: 2-Methylcitrate => (Z)-But-2-ene-1,2,3-tricarboxylate. 2-Methylcitrate <=> (Z)-But-2-ene-1,2,3-tricarboxylate + H2O (R04424, EC 4.2.1.79). Catalysed by 2-methylcitrate dehydratase: E3Z27_11515.
(4) (Z)-But-2-ene-1,2,3-tricarboxylate <=> (2S,3R)-3-Hydroxybutane-1,2,3-tricarboxylate. (2S,3R)-3-Hydroxybutane-1,2,3-tricarboxylate <=> (Z)-But-2-ene-1,2,3-tricarboxylate + H2O (R04425, EC 4.2.1.99). Catalysed by aconitate hydratase 2 / 2-methylisocitrate dehydratase: acnB (E3Z27_16420); aconitate hydratase A / 2-methylisocitrate dehydratase: acnA (E3Z27_09235).
(5) (2S,3R)-3-Hydroxybutane-1,2,3-tricarboxylate <=> Succinate. (2S,3R)-3-Hydroxybutane-1,2,3-tricarboxylate <=> Pyruvate + Succinate (R00409, EC 4.1.3.30). Catalysed by isocitrate/methylisocitrate lyase: aceA (E3Z27_17755); methylisocitrate lyase: prpB (E3Z27_19270).
(6) Succinate => Fumarate. Quinone + Succinate <=> Hydroquinone + Fumarate (R02164, EC 1.3.5.1). Catalysed by succinate dehydrogenase flavoprotein subunit: E3Z27_20135; succinate dehydrogenase iron-sulfur subunit: sdhB (E3Z27_20130); succinate dehydrogenase cytochrome b subunit: sdhC (E3Z27_20145); succinate dehydrogenase membrane anchor subunit: sdhD (E3Z27_20140).
(7) Fumarate => (S)-Malate. (S)-Malate <=> Fumarate + H2O (R01082, EC 4.2.1.2). Catalysed by fumarate hydratase, class I: E3Z27_22595; fumarate hydratase, class II: E3Z27_04185, E3Z27_08175.
(8) (S)-Malate => Oxaloacetate. (S)-Malate + Quinone <=> Oxaloacetate + Hydroquinone (R00361, EC 1.1.5.4). Catalysed by malate dehydrogenase (quinone): mqo (E3Z27_15150), mqo (E3Z27_23540).

Further reactions
Propanoyl-CoA <=> Propenoyl-CoA. Electron-transferring flavoprotein + Propanoyl-CoA <=> Reduced electron-transferring flavoprotein + Propenoyl-CoA (R04432, EC 1.3.8.1). Catalysed by butyryl-CoA dehydrogenase: E3Z27_14880.
Propenoyl-CoA <=> 3-Hydroxypropionyl-CoA. 3-Hydroxypropionyl-CoA <=> Propenoyl-CoA + H2O (R03045, EC 4.2.1.17). Catalysed by enoyl-CoA hydratase: E3Z27_14875; 3-hydroxyacyl-CoA dehydrogenase / enoyl-CoA hydratase / 3-hydroxybutyryl-CoA epimerase: E3Z27_19470; 3-hydroxyacyl-CoA dehydrogenase / enoyl-CoA hydratase / 3-hydroxybutyryl-CoA epimerase / enoyl-CoA isomerase: fadB (E3Z27_09295).
3-Oxopropanoate => Acetyl-CoA. 3-Oxopropanoate + CoA + NAD+ <=> Acetyl-CoA + CO2 + NADH + H+ (R00705, EC 1.2.1.18, 1.2.1.27). Catalysed by malonate-semialdehyde dehydrogenase (acetylating) / methylmalonate-semialdehyde dehydrogenase: mmsA (E3Z27_03355), mmsA (E3Z27_03420).
3-Oxopropanoate => Acetyl-CoA. 3-Oxopropanoate + CoA + NADP+ <=> Acetyl-CoA + CO2 + NADPH + H+ (R00706, EC 1.2.1.18). Catalysed by malonate-semialdehyde dehydrogenase (acetylating) / methylmalonate-semialdehyde dehydrogenase: mmsA.
Propanoyl-CoA <=> Propionyladenylate. Propionyladenylate + CoA <=> AMP + Propanoyl-CoA (R00926, EC 6.2.1.1). Catalysed by acetyl-CoA synthetase: E3Z27_14895, acs (E3Z27_21770), acs (E3Z27_23995).
Propionyladenylate <=> Propanoate. ATP + Propanoate <=> Diphosphate + Propionyladenylate (R01354, EC 6.2.1.1). Catalysed by acetyl-CoA synthetase: E3Z27_14895, acs.
Propanoyl phosphate <=> Propanoyl-CoA. Propanoyl-CoA + Orthophosphate <=> Propanoyl phosphate + CoA (R00921, EC 2.3.1.8). Catalysed by phosphate acetyltransferase: E3Z27_04345.
Thiamin diphosphate + 2-Oxobutanoate => 2-(alpha-Hydroxypropyl)thiamine diphosphate. 2-Oxobutanoate + Thiamin diphosphate <=> 2-(alpha-Hydroxypropyl)thiamine diphosphate + CO2 (R10996, EC 1.2.4.4). Catalysed by 2-oxoisovalerate dehydrogenase E1 component subunit alpha: E3Z27_16780; 2-oxoisovalerate dehydrogenase E1 component subunit beta: E3Z27_16785.
2-(alpha-Hydroxypropyl)thiamine diphosphate + Enzyme N6-(lipoyl)lysine <=> Enzyme N6-(S-propyldihydrolipoyl)lysine + Thiamin diphosphate (R10997, EC 1.2.4.4). Catalysed by 2-oxoisovalerate dehydrogenase E1 component subunit alpha: E3Z27_16780; 2-oxoisovalerate dehydrogenase E1 component subunit beta: E3Z27_16785.
Enzyme N6-(S-propyldihydrolipoyl)lysine => Enzyme N6-(dihydrolipoyl)lysine + Propanoyl-CoA. Propanoyl-CoA + Enzyme N6-(dihydrolipoyl)lysine <=> CoA + Enzyme N6-(S-propyldihydrolipoyl)lysine (R10998, EC 2.3.1.168). Catalysed by 2-oxoisovalerate dehydrogenase E2 component (dihydrolipoyl transacylase): E3Z27_16790.
Enzyme N6-(dihydrolipoyl)lysine => Enzyme N6-(lipoyl)lysine. Enzyme N6-(dihydrolipoyl)lysine + NAD+ <=> Enzyme N6-(lipoyl)lysine + NADH + H+ (R07618, EC 1.8.1.4). Catalysed by dihydrolipoyl dehydrogenase: lpdA (E3Z27_16795), lpdA (E3Z27_20115).
3-Oxopropanoate <=> beta-Alanine. L-Alanine + 3-Oxopropanoate <=> Pyruvate + beta-Alanine (R00907, EC 2.6.1.18). Catalysed by beta-alanine--pyruvate transaminase: E3Z27_03350.
beta-Alanine <=> 3-Oxopropanoate. beta-Alanine + 2-Oxoglutarate <=> 3-Oxopropanoate + L-Glutamate (R00908, EC 2.6.1.19). Catalysed by 4-aminobutyrate aminotransferase: E3Z27_14585; 4-aminobutyrate aminotransferase / (S)-3-amino-2-methylpropionate transaminase / 5-aminovalerate transaminase: gabT (E3Z27_17315).
Acetyl-CoA => Malonyl-CoA. ATP + Acetyl-CoA + HCO3- <=> ADP + Orthophosphate + Malonyl-CoA (R00742, EC 6.4.1.2). Catalysed by acetyl-CoA carboxylase, biotin carboxylase subunit: accC (E3Z27_03135); acetyl-CoA carboxylase carboxyl transferase subunit alpha: E3Z27_05650; acetyl-CoA carboxylase carboxyl transferase subunit beta: E3Z27_18875; acetyl-CoA carboxylase biotin carboxyl carrier protein: E3Z27_03140.
(S)-Methylmalonate semialdehyde => Propanoyl-CoA. (S)-Methylmalonate semialdehyde + CoA + NAD+ <=> Propanoyl-CoA + CO2 + NADH + H+ (R00935, EC 1.2.1.27). Catalysed by malonate-semialdehyde dehydrogenase (acetylating) / methylmalonate-semialdehyde dehydrogenase: mmsA.
Succinate <=> Succinyl-CoA. ATP + Succinate + CoA <=> ADP + Orthophosphate + Succinyl-CoA (R00405, EC 6.2.1.5). Catalysed by succinyl-CoA synthetase alpha subunit: sucD (E3Z27_20105); succinyl-CoA synthetase beta subunit: sucC (E3Z27_20110).

Modules complete in this genome
Methylcitrate cycle (M00982)
